S-adenosylmethioninamine biosynthesis in Desulforamulus profundi

Class: Amine and polyamine biosynthesis. Proteins placed by automatic annotation (unreviewed entries).

Sub-pathway: S-adenosylmethioninamine from S-adenosyl-L-methionine
Step 1 of 1: adenosylmethionine decarboxylase (EC 4.1.1.50). Genes: speH (P378_01825, A0A2C6LMA0)
  S-adenosyl-L-methionine + H(+) = S-adenosyl 3-(methylsulfanyl)propylamine + CO2 [RHEA:15981]
